Pathway: Glutathione metabolism - Streptococcus sobrinus
KEGG pathway ssob00480
Organism: Streptococcus sobrinus (Prokaryotes > Bacteria > Bacilli > Streptococcus)
Projected from a reference pathway through KEGG orthologs, so not all of it need apply to this organism.
Class: Metabolism > Metabolism of other amino acids

Reactions
L-Glutamate => gamma-L-Glutamyl-L-cysteine. ATP + L-Glutamate + L-Cysteine <=> ADP + Orthophosphate + gamma-L-Glutamyl-L-cysteine (R00894, EC 6.3.2.2). Catalysed by glutamate---cysteine ligase / glutathione synthase: DK181_09530.
gamma-L-Glutamyl-L-cysteine => Glutathione. ATP + gamma-L-Glutamyl-L-cysteine + Glycine <=> ADP + Orthophosphate + Glutathione (R00497, EC 6.3.2.3). Catalysed by glutamate---cysteine ligase / glutathione synthase: DK181_09530.
NADPH + Glutathione disulfide => NADP+ + Glutathione. 2 Glutathione + NADP+ <=> Glutathione disulfide + NADPH + H+ (R00115, EC 1.8.1.7). Catalysed by glutathione reductase (NADPH): DK181_04845.
Cys-Gly => Glycine + L-Cysteine. Cys-Gly + H2O <=> L-Cysteine + Glycine (R00899, EC 3.4.11.2). Catalysed by aminopeptidase N: DK181_06355.
R-S-Cysteinylglycine => S-Substituted L-cysteine + Glycine. R-S-Cysteinylglycine + H2O <=> S-Substituted L-cysteine + Glycine (R04951, EC 3.4.11.2). Catalysed by aminopeptidase N: DK181_06355.
NADP+ => NADPH. Isocitrate + NADP+ <=> 2-Oxoglutarate + CO2 + NADPH + H+ (R00267, EC 1.1.1.42). Catalysed by isocitrate dehydrogenase: DK181_02530.
